Cell cycle organisation > cell cycle control > cyclin-dependent regulation > cyclin-dependent protein kinase inhibitor activities > inhibitor (SIM)
Phyllostachys edulis, MapMan bin assignment (PLAZA 5.0)

Identifier: 13.1.1.3.2
Parent bin: Cell cycle organisation > cell cycle control > cyclin-dependent regulation > cyclin-dependent protein kinase inhibitor activities

Genes assigned to this bin (7):
PH02Gene04665, PH02Gene17539, PH02Gene12653, PH02Gene06068, PH02Gene19549, PH02Gene03431, PH02Gene41138
